Organism: Venturia effusa. Proteins placed by automatic annotation (unreviewed entries).

Sub-pathway: CTP from UDP
Step 2 of 2: CTP synthase (glutamine hydrolyzing) (EC 6.3.4.2). Genes: PYR7 (FKW77_003448, A0A517LGV8)
  UTP + L-glutamine + ATP + H2O = CTP + L-glutamate + ADP + phosphate + 2 H(+) [RHEA:26426]

Pathway: CTP biosynthesis via de novo pathway (pyrimidine metabolism) in Venturia effusa.
